RNA Polymerase I Promoter Escape

Organism: Gallus gallus
Source: Reactome R-GGA-73772; GO: transcription initiation at RNA polymerase I promoter (GO:0006361)

Inferred computationally, by protein orthology, from the curated human pathway; names of forms and residue numbers follow that pathway's proteins.

References, PMID: 9649439, 11032814

Part of: RNA Polymerase I Promoter Clearance

Steps in order:

Step 1. Loss of Rrn3 from RNA Polymerase I promoter escape complex
Inputs: RNA Polymerase I Transcription Initiation complex
Outputs: RNA Polymerase I promoter escape complex + RRN3
Location: nucleoplasm
Where:
  RNA Polymerase I Transcription Initiation complex = complex of TFIIH, Active RNA Polymerase I, Acetylayed SL1:PhosUBF-1:rDNA promoter
  TFIIH = complex of CAK, A0A8V0X772, GTF2H5, GTF2H2, Ghost homologue of ERCC2, GTF2H3, ERCC3, GTF2H1
  CAK = complex of MNAT1, CCNH, CDK7
  Active RNA Polymerase I = complex of RNA Polymerase I Holoenzyme, RRN3
  RNA Polymerase I Holoenzyme = complex of Ghost homologue of CD3EAP, POLR2F, POLR1E, Ghost homologue of POLR2K, POLR1C, POLR1B, POLR1A, TWISTNB, POLR2E, POLR2L, Ghost homologue of POLR1D, Ghost homologue of ZNRD1, POLR2H
  Acetylayed SL1:PhosUBF-1:rDNA promoter = complex of Acetylated SL1, Phosphorylated UBF-1:rDNA promoter
  Acetylated SL1 = complex of TBP, Ac-TAF1B, TAF1C, TAF1D, Ghost homologue of TAF1A
  Ac-TAF1B: with N6-acetyl-L-lysine
  Phosphorylated UBF-1:rDNA promoter = complex of rDNA Promoter, p-UBTF
  p-UBTF: with phosphorylated residue
  RNA Polymerase I promoter escape complex = complex of Acetylated SL1, TFIIH, RNA Polymerase I Holoenzyme, UBTF
References, PMID: 12646563
Leads to: step 2

Step 2. Elongation of pre-rRNA transcript
Inputs: elongating pre-rRNA transcript + NTP(4-)
Outputs: elongating pre-rRNA transcript
Location: nucleoplasm
Enzyme or catalyst: RNA Polymerase I promoter escape complex, DNA-directed RNA polymerase activity (EC 2.7.7.6)
Positive regulators: Chromatin (H3K9me2):CBX3
Where:
  NTP(4-) = nucleoside 5'-triphoshate(4-)
  Chromatin (H3K9me2):CBX3 = complex of CBX3, Chromatin (H3K9me2)
  Chromatin (H3K9me2) = complex of Nucleosome with H3K9me2, DNA
  Nucleosome with H3K9me2 = complex of 2 Histone H2B, 2 H4-I, 2 Histone H3 dimethylated at lysine-9, 2 Histone H2A
  Histone H2B = any of H2B-VI (H2B-I), Homologues of HIST3H2BB, H2BK1
  Homologues of HIST3H2BB = any of HIST1H2B5L, H2B-VI (H2B-I), H2B-V, H2B-VII, H2B-VIII
  Histone H3 dimethylated at lysine-9 = any of Me2K10-HIST2H3A (H3-I), Me2K-10-H3F3A (H3-IX)
  Me2K10-HIST2H3A (H3-I): with N6,N6-dimethyl-L-lysine at 10
  Me2K-10-H3F3A (H3-IX): with N6,N6-dimethyl-L-lysine at 10
  Histone H2A = any of HIST1H2AC homologue H2AC32, A0A8V0YLZ9(2-130), A0A8V0YLZ9(2-129), H2A-IX, H2AX
References, PMID: 14969726

Members (38): A0A8V0X772, A0A8V0YLZ9, CBX3, CCNH, CDK7, ERCC3, GTF2H1, GTF2H2, GTF2H3, GTF2H5, H2A-IX, H2AC32, H2AX, H2B-I, H2B-V, H2B-VII, H2B-VIII, H2BK1, H3-I, H3-IX, H4-I, HIST1H2B5L, MNAT1, POLR1A, POLR1B, POLR1C, POLR1E, POLR2E, POLR2F, POLR2H, POLR2L, RRN3, TAF1B, TAF1C, TAF1D, TBP, TWISTNB, UBTF